Pathway: Galactose metabolism - Neisseria chenwenguii
KEGG pathway nei00052
Organism: Neisseria chenwenguii (Prokaryotes > Bacteria > Betaproteobacteria > Neisseria)
Derived from the reference map by orthology, which does not show that the pathway is active here.
Class: Metabolism > Carbohydrate metabolism

Galactose degradation, Leloir pathway, galactose => alpha-D-glucose-1P (module M00632, complete in this genome):
(1) D-Galactose <=> alpha-D-Galactose (R10619, EC 5.1.3.3). Catalysed by aldose 1-epimerase: BG910_03625, BG910_11775.
(2) alpha-D-Galactose => alpha-D-Galactose 1-phosphate. ATP + alpha-D-Galactose <=> ADP + alpha-D-Galactose 1-phosphate (R01092, EC 2.7.1.6). Catalysed by galactokinase: BG910_02735.
(3) alpha-D-Galactose 1-phosphate + UDP-glucose <=> UDP-alpha-D-galactose + D-Glucose 1-phosphate. UDP-glucose + alpha-D-Galactose 1-phosphate <=> D-Glucose 1-phosphate + UDP-alpha-D-galactose (R00955, EC 2.7.7.12). Catalysed by UDPglucose--hexose-1-phosphate uridylyltransferase: galT (BG910_02740).
(4) UDP-alpha-D-galactose <=> UDP-glucose. UDP-glucose <=> UDP-alpha-D-galactose (R00291, EC 5.1.3.2). Catalysed by UDP-glucose 4-epimerase: galE (BG910_02745).

Further reactions:
- Lactose => alpha-D-Glucose + D-Galactose. Lactose + H2O <=> alpha-D-Glucose + D-Galactose (R01678, EC 3.2.1.23). Catalysed by beta-galactosidase: BG910_02750.
- alpha-D-Glucose <=> alpha-D-Glucose 6-phosphate. ATP + alpha-D-Glucose <=> ADP + alpha-D-Glucose 6-phosphate (R01786, EC 2.7.1.2). Catalysed by glucokinase: BG910_00955.
- Galactan => D-Galactose. Galactan + H2O <=> D-Galactose + Galactan (R01105, EC 3.2.1.23). Catalysed by beta-galactosidase: BG910_02750.
- alpha-D-Galactosyl-(1->3)-1D-myo-inositol <=> D-Galactose + myo-Inositol. alpha-D-Galactosyl-(1->3)-1D-myo-inositol + H2O <=> myo-Inositol + D-Galactose (R01194, EC 3.2.1.22). Catalysed by alpha-galactosidase: BG910_02765.
- Raffinose => Sucrose. Raffinose + H2O <=> D-Galactose + Sucrose (R01103, EC 3.2.1.22). Catalysed by alpha-galactosidase: BG910_02765.
- Melibiose => D-Galactose + D-Glucose. Melibiose + H2O <=> D-Galactose + D-Glucose (R01101, EC 3.2.1.22). Catalysed by alpha-galactosidase: BG910_02765.
- Stachyose => D-Galactose + Raffinose. Stachyose + H2O <=> Raffinose + D-Galactose (R03634, EC 3.2.1.22). Catalysed by alpha-galactosidase: BG910_02765.
- D-Gal alpha 1->6D-Gal alpha 1->6D-Glucose => Melibiose + D-Galactose. D-Gal alpha 1->6D-Gal alpha 1->6D-Glucose + H2O <=> D-Galactose + Melibiose (R05549, EC 3.2.1.22). Catalysed by alpha-galactosidase: BG910_02765.
- D-Glucose 1-phosphate <=> UDP-glucose. UTP + D-Glucose 1-phosphate <=> Diphosphate + UDP-glucose (R00289, EC 2.7.7.9). Catalysed by UTP--glucose-1-phosphate uridylyltransferase: galU (BG910_08785).
- D-Glucose 1-phosphate <=> alpha-D-Glucose 6-phosphate (R00959, EC 5.4.2.2). Catalysed by phosphomannomutase / phosphoglucomutase: BG910_02290.
- 3-beta-D-Galactosyl-sn-glycerol <=> Glycerol + D-Galactose. 3-beta-D-Galactosyl-sn-glycerol + H2O <=> D-Galactose + Glycerol (R01104, EC 3.2.1.22). Catalysed by alpha-galactosidase: BG910_02765.
- Epimelibiose <=> D-Mannose + D-Galactose. Epimelibiose + H2O <=> D-Mannose + D-Galactose (R01329, EC 3.2.1.22). Catalysed by alpha-galactosidase: BG910_02765.
- Melibiitol <=> D-Sorbitol + D-Galactose. Melibiitol + H2O <=> D-Sorbitol + D-Galactose (R02926, EC 3.2.1.22). Catalysed by alpha-galactosidase: BG910_02765.

Modules complete in this genome:
- Galactose degradation, Leloir pathway, galactose => alpha-D-glucose-1P (M00632)
- UDP-Gal biosynthesis, Gal => UDP-Gal (M00554)
